Photosynthesis > photophosphorylation > Cytb6/f to PS-I electron carriers
Durio zibethinus, MapMan bin assignment (PLAZA 5.0)

Identifier: 1.1.3
Parent bin: Photosynthesis > photophosphorylation
Child terms with annotated genes: Photosynthesis > photophosphorylation > Cytb6/f to PS-I electron carriers > plastocyanin copper-protein (PetE) (1); Photosynthesis > photophosphorylation > Cytb6/f to PS-I electron carriers > cytochrome hemoprotein (Cytc6a) (1)

Photosynthesis > photophosphorylation > Cytb6/f to PS-I electron carriers > plastocyanin copper-protein (PetE) (1):
Duzib116G0390

Photosynthesis > photophosphorylation > Cytb6/f to PS-I electron carriers > cytochrome hemoprotein (Cytc6a) (1):
Duzib192G0307
